A KEGG organism pathway
Organism: Paraburkholderia sabiae (Prokaryotes > Bacteria > Betaproteobacteria > Paraburkholderia)
Projected from a reference pathway through KEGG orthologs, so not all of it need apply to this organism.

## Genes
- ddpX (QEN71_15570): D-alanyl-D-alanine dipeptidase [K08641; EC 3.4.13.22]
- QEN71_34870: M15 family metallopeptidase [K08641; EC 3.4.13.22]
- QEN71_27380: D-alanine--D-alanine ligase [K01921; EC 6.3.2.4]
- alr (QEN71_06315): alanine racemase [K01775; EC 5.1.1.1]
- murF (QEN71_27410): UDP-N-acetylmuramoyl-tripeptide--D-alanyl-D-alanine ligase [K01929; EC 6.3.2.10]
- mraY (QEN71_27405): phospho-N-acetylmuramoyl-pentapeptide-transferase [K01000; EC 2.7.8.13]
- murG (QEN71_27390): undecaprenyldiphospho-muramoylpentapeptide beta-N-acetylglucosaminyltransferase [K02563; EC 2.4.1.227]

Name of this pathway: Vancomycin resistance - Paraburkholderia sabiae
KEGG pathway psaa01502
Class: Human Diseases > Drug resistance: antimicrobial

Vancomycin (VCM) is a glycopeptide antibiotic agent that inhibits the synthesis of peptidolgycan in the production of bacterial cell walls. It is active in most Gram-positive bacteria and acts by binding to the D-Ala-D-Ala C-terminus of pentapeptide, thus blocking the addition of subunits to the peptidoglycan backbone. The resistance to VCM was first described among enterococci in the late 1980s in Europe. Subsequently, vancomycin-resistant enteococci (VRE) have been observed in many countries. The genes encoding resistance are carried on plasmids that can tranfer themselves from cell to cell and on tranponsons that can jump from plamids to the chromosome. Up to now, at least six resistance operon types are characterized, namely VanA, VanB, VanC, VanD, VanE and VanG. The VanA and VanB operons are detected on plasmids or in the chromosome, whereas the rest are found in the chromosome. In addition, Streptomyces, which is non-pathogenic, non-glycopeptide-producing actinomycete, also shows high-level resistance to VCM. In Streptomyces, novel genes (vanK and vanJ) are characterized with no counterparts found in the resistance clusters of pathogenic bacteria. The expression of vancomycin resistance pathway is induced by the VanS-VanR two component system, and D-Ala-D-Lac or D-Ala-D-Ser dipsipeptides are formed in place of D-Ala-D-Ala dipeptide. Thus, VCM cannot bind to pentadepsipeptide[D-Lac] or pentadepsipeptide[D-Ser]. The D-Ala-D-Lac variation shows high levels of resistance to VCM, especially in VanA type, wheras the D-Ala-D-Ser variation shows low levels of resistance. The modified pepidoglycan can interact with cross-linking enzymes (PBPs), thus cell wall is successfully formed.
